Protein homeostasis > ubiquitin-proteasome system > ubiquitin-fold protein conjugation > ubiquitin conjugation (ubiquitylation) > ubiquitin-ligase E3 activities > RING-domain E3 ligase activities > RING-HC-class E3 ligase
Trifolium pratense, MapMan bin assignment (PLAZA 5.0)

Identifier: 19.2.2.1.4.3.2
Parent bin: Protein homeostasis > ubiquitin-proteasome system > ubiquitin-fold protein conjugation > ubiquitin conjugation (ubiquitylation) > ubiquitin-ligase E3 activities > RING-domain E3 ligase activities

Genes assigned to this bin (47):
- TPR.G6457
- TPR.G6441
- TPR.G5604
- TPR.G14243
- TPR.G30136
- TPR.G36026
- TPR.G14473
- TPR.G12126
- TPR.G15963
- TPR.G23214
- TPR.G13299
- TPR.G32824
- TPR.G34601
- TPR.G13403
- TPR.G9560
- TPR.G28189
- TPR.G5326
- TPR.G3610
- TPR.G36682
- TPR.G40178
- TPR.G35601
- TPR.G1502
- TPR.G34298
- TPR.G39045
- TPR.G21750
- TPR.G3606
- TPR.G26181
- TPR.G15982
- TPR.G13317
- TPR.G8124
- TPR.G13400
- TPR.G31513
- TPR.G10762
- TPR.G24443
- TPR.G29045
- TPR.G5038
- TPR.G36129
- TPR.G17411
- TPR.G15968
- TPR.G36764
- TPR.G30537
- TPR.G25640
- TPR.G1104
- TPR.G12043
- TPR.G15735
- TPR.G6201
- TPR.G6439
